Organism: Homo sapiens

Components:
ATPAF2 (ATP synthase mitochondrial F1 complex assembly factor 2, UniProt Q8N5M1)
SPG21 (Maspardin, UniProt Q9NZD8)

hu.MAP: huMAP3_06661.1
Evidence: machine learning method evidence used in automatic assertion (ECO:0008004)

Complex: Predicted complex ATPAF2-SPG21
Complex Portal accession: CPX-23183